Organism: Desulfobacca acetoxidans DSM 11109. Proteins placed by automatic annotation (unreviewed entries).

Sub-pathway: CDP-diacylglycerol from sn-glycerol 3-phosphate
Step 1 of 3: glycerol-3-phosphate 1-O-acyltransferase (EC 2.3.1.15). Genes: Desac_1025 (F2NH49)
  sn-glycerol 3-phosphate + an acyl-CoA = a 1-acyl-sn-glycero-3-phosphate + CoA [RHEA:15325]
Step 2 of 3: 1-acylglycerol-3-phosphate O-acyltransferase (EC 2.3.1.51). Genes: Desac_0811 (F2NGR9)
  a 1-acyl-sn-glycero-3-phosphate + an acyl-CoA = a 1,2-diacyl-sn-glycero-3-phosphate + CoA [RHEA:19709]
Step 3 of 3: phosphatidate cytidylyltransferase (EC 2.7.7.41). Genes: Desac_2912 (F2NE82)
  a 1,2-diacyl-sn-glycero-3-phosphate + CTP + H(+) = a CDP-1,2-diacyl-sn-glycerol + diphosphate [RHEA:16229]

Pathway: CDP-diacylglycerol biosynthesis (phospholipid metabolism) in Desulfobacca acetoxidans DSM 11109.
